Glutamate metabolism in Bacillus wakoensis JCM 9140
Subsystem of EMBL GEMs Bacillus wakoensis JCM 9140, a genome-scale metabolic model of Bacillus wakoensis JCM 9140. It holds 4 reactions and 4 genes.
The model file names no subsystems; reactions are grouped by the subsystem or pathway that their identifiers have in BiGG, VMH, KEGG or MetaCyc, so a group may be only a fragment of its pathway.

- ATP + L-Glutamate + Ammonium => ADP + L-Glutamine + H+ + Phosphate in the cytosol. Glutamine synthetase (EC 6.3.1.2), encoded by WP_034741164.1.
- L-Glutamine + H2O => L-Glutamate + Ammonium in the cytosol. Glutaminase (EC 6.3.5.5), encoded by WP_034741267.1.
- L-Glutamate + H2O + NAD+ => 2-Oxoglutarate + H+ + NADH + Ammonium in the cytosol. Glutamate dehydrogenase  NAD (EC 1.4.1.4), encoded by WP_034744454.1.
- L-Glutamate + H2O + NADP+ <=> 2-Oxoglutarate + H+ + NADPH + Ammonium in the cytosol. Glutamate dehydrogenase (NADP) (EC 1.4.1.4), encoded by WP_052002231.1.

Genes: WP_034741164.1, WP_034744454.1, WP_052002231.1, WP_034741267.1